7,8-dihydroneopterin triphosphate biosynthesis in Aquamicrobium aerolatum DSM 21857

Class: Cofactor biosynthesis. Proteins placed by automatic annotation (unreviewed entries).

Sub-pathway: 7,8-dihydroneopterin triphosphate from GTP
Step 1 of 1: GTP cyclohydrolase I (EC 3.5.4.16). Genes: folE (SAMN03080618_01377, A0A1I3L588)
  GTP + H2O = 7,8-dihydroneopterin 3'-triphosphate + formate + H(+) [RHEA:17473]
